Organism: Mesorhizobium hungaricum. Proteins placed by automatic annotation (unreviewed entries).

Member: carnitine 3-dehydrogenase (EC 1.1.1.108). Genes: QV13_01885 (A0A1C2EBY8)
  carnitine + NAD(+) = 3-dehydrocarnitine + NADH + H(+) [RHEA:19265]

Pathway: carnitine metabolism (amine and polyamine metabolism) in Mesorhizobium hungaricum.
